# DNA replication - Gymnodinialimonas sp. 57CJ19
KEGG pathway gyj03030
Organism: Gymnodinialimonas sp. 57CJ19 (Prokaryotes > Bacteria > Alphaproteobacteria > Gymnodinialimonas)
Genes are placed on KEGG's reference pathway by orthology. The organism may not use every step.
Class: Genetic Information Processing > Replication and repair

[Genes]
dnaQ (AADW23_03595): (GenBank) DNA polymerase III subunit epsilon [K02342; EC 2.7.7.7]
dnaE (AADW23_07490): (GenBank) DNA polymerase III subunit alpha [K02337; EC 2.7.7.7]
AADW23_01815: DNA polymerase III subunit gamma/tau [K02343; EC 2.7.7.7]
AADW23_08715: DNA polymerase III subunit delta' [K02341; EC 2.7.7.7]
holA (AADW23_04705): (GenBank) DNA polymerase III subunit delta [K02340; EC 2.7.7.7]
AADW23_11760: DNA polymerase III subunit chi [K02339; EC 2.7.7.7]
dnaN (AADW23_02965): (GenBank) DNA polymerase III subunit beta [K02338; EC 2.7.7.7]
AADW23_11465: replicative DNA helicase [K02314; EC 5.6.2.3]
dnaG (AADW23_08350): (GenBank) DNA primase [K02316; EC 2.7.7.101]
ssb (AADW23_12100): (GenBank) single-stranded DNA-binding protein [K03111]
rnhA (AADW23_05195): (GenBank) ribonuclease HI [K03469; EC 3.1.26.4]
AADW23_04615: ribonuclease HII [K03470; EC 3.1.26.4]
polA (AADW23_11295): (GenBank) DNA polymerase I [K02335; EC 2.7.7.7]
ligA (AADW23_14195): (GenBank) NAD-dependent DNA ligase LigA [K01972; EC 6.5.1.2]
